Folate transport and metabolism - Mycetocola zhujimingii
KEGG pathway myl04981
Organism: Mycetocola zhujimingii (Prokaryotes > Bacteria > Actinomycetota > Mycetocola)
The steps and any description are KEGG's general ones. This genome's genes are matched to them by orthology.
Class: Organismal Systems > Digestive system

Genes
  C3E77_10645: 5-formyltetrahydrofolate cyclo-ligase [K01934; EC 6.3.3.2]
  C3E77_04930: dihydrofolate reductase [K00287; EC 1.5.1.3]
  C3E77_11025: serine hydroxymethyltransferase [K00600; EC 2.1.2.1]
  C3E77_04925: thymidylate synthase [K00560; EC 2.1.1.45]
